One subsystem of AGORA2 Brachyspira aalborgi PC4597II, a genome-scale metabolic model of Brachyspira aalborgi PC4597II, version 2.01: 8 reactions and 5 genes.

- apoprotein + CoA => acyl carrier protein + H+ + adenosine 3,5-bismonophosphate(4-) in the cytosol. acyl-carrier protein synthase (EC 2.7.8.7), no gene assigned.
- 2-Dehydropantoate + H+ + NADPH <=> NADP+ + (R)-Pantoate in the cytosol. 2 dehydropantoate 2 reductase (EC 1.1.1.169), encoded by Brachyspira_aalborgi_PC4597II__.RAST.CDS.1963.
- ATP + (R)-Pantothenate => D-4-Phosphopantothenate + ADP + H+ in the cytosol. Pantothenate Kinase (EC 2.7.1.33), encoded by Brachyspira_aalborgi_PC4597II__.RAST.CDS.1846.
- D-4-Phosphopantothenate + ATP + L-cysteine => N-((R)-4-Phosphopantothenoyl)-L-cysteine + AMP + H+ + Diphosphate in the cytosol. Phosphopantothenate-Cysteine Ligase (EC 6.3.2.-, 6.3.2.5), encoded by Brachyspira_aalborgi_PC4597II__.RAST.CDS.1690.
- N-((R)-4-Phosphopantothenoyl)-L-cysteine + H+ => CO2 + Pantetheine 4-phosphate in the cytosol. Phosphopantothenoylcysteine Decarboxylase (EC 4.1.1.36), encoded by Brachyspira_aalborgi_PC4597II__.RAST.CDS.1690 and Brachyspira_aalborgi_PC4597II__.RAST.CDS.1690.
- ATP + H+ + Pantetheine 4-phosphate => Dephospho-CoA + Diphosphate in the cytosol. Phosphopantetheine Adenylyltransferase (Ec 2.7.7.3), encoded by Brachyspira_aalborgi_PC4597II__.RAST.CDS.1705.
- ATP + Dephospho-CoA => ADP + CoA + H+ in the cytosol. Dephospho Coenzyme A Kinase (EC 2.7.1.24), encoded by Brachyspira_aalborgi_PC4597II__.RAST.CDS.1397.
- D-4-Phosphopantothenate + CTP + L-cysteine => N-((R)-4-Phosphopantothenoyl)-L-cysteine + CMP + H+ + Diphosphate in the cytosol. (R)-4-Phosphopantothenate:L-Cysteine Ligase Ec:6.3.2.5, encoded by Brachyspira_aalborgi_PC4597II__.RAST.CDS.1690.

Subsystem: CoA synthesis